Organism: Paracoccus alkenifer. Proteins placed by automatic annotation (unreviewed entries).

Sub-pathway: 5-aminolevulinate from glycine
Step 1 of 1: 5-aminolevulinate synthase (EC 2.3.1.37). Genes: SAMN04488075_1279 (A0A1H6LB45)
  succinyl-CoA + glycine + H(+) = 5-aminolevulinate + CO2 + CoA [RHEA:12921]

Sub-pathway: coproporphyrinogen-III from 5-aminolevulinate
Step 1 of 4: porphobilinogen synthase (EC 4.2.1.24). Genes: SAMN04488075_0366 (A0A1H6JHF3)
  2 5-aminolevulinate = porphobilinogen + 2 H2O + H(+) [RHEA:24064]
Step 2 of 4: hydroxymethylbilane synthase (EC 2.5.1.61). Genes: hemC (SAMN04488075_0658, A0A1H6K3W2)
  4 porphobilinogen + H2O = hydroxymethylbilane + 4 NH4(+) [RHEA:13185]
Step 4 of 4: uroporphyrinogen decarboxylase (EC 4.1.1.37). Genes: hemE (SAMN04488075_0659, A0A1H6JV89)
  uroporphyrinogen III + 4 H(+) = coproporphyrinogen III + 4 CO2 [RHEA:19865]

Sub-pathway: protoporphyrinogen-IX from coproporphyrinogen-III (AdoMet route)
Step 1 of 1: coproporphyrinogen dehydrogenase (EC 1.3.98.3). Genes: SAMN04488075_1311 (A0A1H6LEW7)
  coproporphyrinogen III + 2 S-adenosyl-L-methionine = protoporphyrinogen IX + 2 5'-deoxyadenosine + 2 L-methionine + 2 CO2 [RHEA:15425]

Sub-pathway: protoporphyrin-IX from protoporphyrinogen-IX
Step 1 of 1. Genes: SAMN04488075_2675 (A0A1H6N076)
  protoporphyrinogen IX + 3 A = protoporphyrin IX + 3 AH2 [RHEA:62000]

Pathway: protoporphyrin-IX biosynthesis (porphyrin-containing compound metabolism) in Paracoccus alkenifer.
